Organism: Spiroplasma eriocheiris. Proteins placed by automatic annotation (unreviewed entries).

Sub-pathway: CDP-diacylglycerol from sn-glycerol 3-phosphate
Step 3 of 3: phosphatidate cytidylyltransferase (EC 2.7.7.41). Genes: cdsA (SERIO_v1c08700, A0A0H3XIV0)
  a 1,2-diacyl-sn-glycero-3-phosphate + CTP + H(+) = a CDP-1,2-diacyl-sn-glycerol + diphosphate [RHEA:16229]

Pathway: CDP-diacylglycerol biosynthesis (phospholipid metabolism) in Spiroplasma eriocheiris.
